Regulon: Vradi08g04230 targets
Species: Vigna radiata
Database: PlantRegMap
Method: promoter motif matches that lie in conserved elements or pass the FunTFBS conservation filter

Targets with a functional binding site (FunTFBS) (9):
Vradi03g08480, Vradi07g09680, Vradi03g03230, Vradi09g01620, Vradi08g19130, Vradi02g09460, Vradi06g14570, Vradi07g26090, Vradi07g15620

Targets with a motif in a conserved element (59):
Vradi06g15180 Vradi0327s00010 Vradi02g07220 Vradi04g05730 Vradi10g08340 Vradi04g10400 Vradi08g17710 Vradi0315s00010 Vradi06g04070 Vradi01g11030 Vradi07g03550 Vradi07g21850 Vradi05g21100 Vradi01g10940 Vradi01g00160 Vradi10g08960 Vradi10g09010 Vradi05g12100 Vradi01g00120 Vradi07g19880 Vradi05g18310 Vradi07g08040 Vradi02g09610 Vradi02g12170 Vradi08g07340
Vradi07g15380 Vradi02g12950 Vradi03g05640 Vradi02g09360 Vradi02g02040 Vradi02g09640 Vradi10g06100 Vradi10g01800 Vradi07g29980 Vradi05g11440 Vradi05g15000 Vradi0236s00020 Vradi10g12000 Vradi06g04880 Vradi06g00530 Vradi07g17120 Vradi0179s00010 Vradi0091s00200 Vradi02g02770 Vradi08g19580 Vradi02g12960 Vradi04g07030 Vradi07g30230 Vradi0007s01210 Vradi0131s00100
Vradi04g05720 Vradi05g01530 Vradi10g11010 Vradi05g17580 Vradi07g20320 Vradi11g11080 Vradi04g10090 Vradi08g03050 Vradi0247s00010
